KDO(2)-lipid A biosynthesis in Dokdonella fugitiva

Class: Glycolipid biosynthesis. Proteins placed by automatic annotation (unreviewed entries).

Sub-pathway: KDO(2)-lipid A from CMP-3-deoxy-D-manno-octulosonate and lipid IV(A)
Step 3 of 4: Kdo2-lipid IVA acyltransferase (EC 2.3.1.241). Genes: lpxL (EV148_10997, A0A4R2I1B8), lpxL (FHW12_003884, A0A839F7Y7)
  an alpha-Kdo-(2->4)-alpha-Kdo-(2->6)-lipid IVA + a fatty acyl-[ACP] = an alpha-Kdo-(2->4)-alpha-Kdo-(2->6)-(acyl)-lipid IVA + holo-[ACP] [RHEA:69396]

Not placed at a step:
Other members. Genes: acpP (EV148_11537, A0A4R2HUC8), acpP (FHW12_003101, A0A839EYL1)
